NAD(+) biosynthesis in Pontiella sulfatireligans

Class: Cofactor biosynthesis. Proteins placed by automatic annotation (unreviewed entries).

Sub-pathway: iminoaspartate from L-aspartate (oxidase route)
Step 1 of 1: L-aspartate oxidase (EC 1.4.3.16). Genes: nadB (SCARR_03646, A0A6C2UMQ9)
  L-aspartate + O2 = iminosuccinate + H2O2 [RHEA:25876]

Sub-pathway: quinolinate from iminoaspartate
Step 1 of 1: quinolinate synthase (EC 2.5.1.72). Genes: nadA (SCARR_00488, A0A6C2UE55)
  iminosuccinate + dihydroxyacetone phosphate = quinolinate + phosphate + 2 H2O + H(+) [RHEA:25888]

Sub-pathway: nicotinate D-ribonucleotide from quinolinate
Step 1 of 1: nicotinate-nucleotide diphosphorylase (carboxylating) (EC 2.4.2.19). Genes: nadC (SCARR_00169, A0A6C2UD50)
  nicotinate beta-D-ribonucleotide + CO2 + diphosphate = quinolinate + 5-phospho-alpha-D-ribose 1-diphosphate + 2 H(+) [RHEA:12733]

Sub-pathway: deamido-NAD(+) from nicotinate D-ribonucleotide
Step 1 of 1: nicotinate-nucleotide adenylyltransferase (EC 2.7.7.18). Genes: nadD (SCARR_03428, A0A6C2UQT0)
  nicotinate beta-D-ribonucleotide + ATP + H(+) = deamido-NAD(+) + diphosphate [RHEA:22860]

Sub-pathway: NAD(+) from deamido-NAD(+) (L-Gln route)
Step 1 of 1: NAD(+) synthase (glutamine-hydrolyzing) (EC 6.3.5.1). Genes: nadE (SCARR_04917, A0A6C2UR75)
  deamido-NAD(+) + L-glutamine + ATP + H2O = L-glutamate + AMP + diphosphate + NAD(+) + H(+) [RHEA:24384]
